# ONIVA01G48620 targets

Organism: Oryza nivara
Source: PlantRegMap
Method: promoter scan with the factor's binding motif, no further support

Genes with the motif in their promoter (404):
EPlONIG00000000011, EPlONIG00000000017, EPlONIG00000000019, EPlONIG00000000030, EPlONIG00000000032, EPlONIG00000000037, EPlONIG00000000050, EPlONIG00000000086, EPlONIG00000000097, EPlONIG00000000140, EPlONIG00000000141, EPlONIG00000000147, EPlONIG00000000192, EPlONIG00000000201, EPlONIG00000000204, EPlONIG00000000218, EPlONIG00000000225, EPlONIG00000000230, EPlONIG00000000240, EPlONIG00000000283, EPlONIG00000000323, EPlONIG00000000351, EPlONIG00000000356, EPlONIG00000000362, EPlONIG00000000363,
EPlONIG00000000364, EPlONIG00000000365, EPlONIG00000000397, EPlONIG00000000398, EPlONIG00000000400, EPlONIG00000000413, EPlONIG00000000427, EPlONIG00000000438, EPlONIG00000000450, EPlONIG00000000451, EPlONIG00000000457, EPlONIG00000000499, EPlONIG00000000522, EPlONIG00000000546, EPlONIG00000000547, EPlONIG00000000548, EPlONIG00000000552, EPlONIG00000000554, EPlONIG00000000556, EPlONIG00000000557, EPlONIG00000000562, EPlONIG00000000566, EPlONIG00000000578, EPlONIG00000000582, EPlONIG00000000583,
EPlONIG00000000601, EPlONIG00000000741, EPlONIG00000000744, EPlONIG00000000745, EPlONIG00000000752, EPlONIG00000000771, EPlONIG00000000778, EPlONIG00000000784, EPlONIG00000000803, EPlONIG00000000837, EPlONIG00000000865, EPlONIG00000000869, EPlONIG00000000881, EPlONIG00000000891, EPlONIG00000000903, EPlONIG00000000914, EPlONIG00000000917, EPlONIG00000000968, EPlONIG00000000969, EPlONIG00000000970, EPlONIG00000000996, EPlONIG00000000997, EPlONIG00000001011, EPlONIG00000001028, EPlONIG00000001034,
EPlONIG00000001048, EPlONIG00000001056, EPlONIG00000001064, EPlONIG00000001071, EPlONIG00000001081, EPlONIG00000001135, EPlONIG00000001147, EPlONIG00000001151, EPlONIG00000001152, EPlONIG00000001153, EPlONIG00000001155, EPlONIG00000001161, EPlONIG00000001168, EPlONIG00000001169, EPlONIG00000001176, EPlONIG00000001179, EPlONIG00000001181, EPlONIG00000001192, EPlONIG00000001200, EPlONIG00000001232, EPlONIG00000001236, EPlONIG00000001248, EPlONIG00000001249, EPlONIG00000001250, EPlONIG00000001254,
EPlONIG00000001274, EPlONIG00000001278, EPlONIG00000001279, EPlONIG00000001284, EPlONIG00000001296, EPlONIG00000001297, EPlONIG00000001309, EPlONIG00000001313, EPlONIG00000001326, EPlONIG00000001338, EPlONIG00000001357, EPlONIG00000001383, EPlONIG00000001384, EPlONIG00000001385, EPlONIG00000001386, EPlONIG00000001394, EPlONIG00000001396, EPlONIG00000001397, EPlONIG00000001409, EPlONIG00000001439, EPlONIG00000001451, EPlONIG00000001452, EPlONIG00000001494, EPlONIG00000001497, EPlONIG00000001510,
EPlONIG00000001515, EPlONIG00000001516, EPlONIG00000001517, EPlONIG00000001539, EPlONIG00000001545, EPlONIG00000001547, EPlONIG00000001554, EPlONIG00000001566, EPlONIG00000001572, EPlONIG00000001593, EPlONIG00000001600, EPlONIG00000001605, EPlONIG00000001611, EPlONIG00000001615, EPlONIG00000001636, EPlONIG00000001739, ONIVA01G00800, ONIVA01G02390, ONIVA01G04880, ONIVA01G06120, ONIVA01G07410, ONIVA01G07810, ONIVA01G10680, ONIVA01G10690, ONIVA01G14270,
ONIVA01G17650, ONIVA01G18210, ONIVA01G18600, ONIVA01G19620, ONIVA01G21370, ONIVA01G22650, ONIVA01G22790, ONIVA01G27020, ONIVA01G27490, ONIVA01G28780, ONIVA01G29700, ONIVA01G30570, ONIVA01G33410, ONIVA01G35410, ONIVA01G37810, ONIVA01G38570, ONIVA01G38640, ONIVA01G43900, ONIVA01G43920, ONIVA01G48550, ONIVA01G51030, ONIVA01G51830, ONIVA02G01740, ONIVA02G01920, ONIVA02G03820,
ONIVA02G04030, ONIVA02G06090, ONIVA02G06470, ONIVA02G06480, ONIVA02G09520, ONIVA02G10340, ONIVA02G12770, ONIVA02G14130, ONIVA02G14190, ONIVA02G17170, ONIVA02G17390, ONIVA02G17770, ONIVA02G19070, ONIVA02G27540, ONIVA02G32930, ONIVA02G36150, ONIVA02G36820, ONIVA02G37080, ONIVA03G02370, ONIVA03G02640, ONIVA03G02650, ONIVA03G03550, ONIVA03G04270, ONIVA03G04480, ONIVA03G04700,
ONIVA03G05260, ONIVA03G06420, ONIVA03G06830, ONIVA03G06840, ONIVA03G06960, ONIVA03G07100, ONIVA03G07200, ONIVA03G11320, ONIVA03G12840, ONIVA03G14720, ONIVA03G16370, ONIVA03G17350, ONIVA03G19170, ONIVA03G20070, ONIVA03G20450, ONIVA03G22420, ONIVA03G23420, ONIVA03G23530, ONIVA03G24320, ONIVA03G24330, ONIVA03G26350, ONIVA03G26390, ONIVA03G26890, ONIVA03G28120, ONIVA03G28230,
ONIVA03G29950, ONIVA03G32050, ONIVA03G34370, ONIVA03G34440, ONIVA03G36190, ONIVA03G37250, ONIVA03G38270, ONIVA03G40210, ONIVA03G40250, ONIVA03G41790, ONIVA03G43630, ONIVA03G43640, ONIVA04G00700, ONIVA04G01960, ONIVA04G03590, ONIVA04G05230, ONIVA04G07530, ONIVA04G10390, ONIVA04G11130, ONIVA04G11160, ONIVA04G11440, ONIVA04G11580, ONIVA04G13260, ONIVA04G13740, ONIVA04G15570,
ONIVA04G19220, ONIVA04G21570, ONIVA04G22960, ONIVA04G23480, ONIVA04G25190, ONIVA04G25660, ONIVA04G26390, ONIVA04G26680, ONIVA04G28430, ONIVA05G01160, ONIVA05G03520, ONIVA05G05790, ONIVA05G06350, ONIVA05G08790, ONIVA05G08890, ONIVA05G14170, ONIVA05G15260, ONIVA05G16370, ONIVA05G17200, ONIVA05G17930, ONIVA05G22180, ONIVA05G24980, ONIVA05G28640, ONIVA05G29110, ONIVA06G02320,
ONIVA06G05340, ONIVA06G06710, ONIVA06G07380, ONIVA06G07520, ONIVA06G07990, ONIVA06G09210, ONIVA06G09620, ONIVA06G10300, ONIVA06G14340, ONIVA06G15360, ONIVA06G15630, ONIVA06G16220, ONIVA06G16330, ONIVA06G17650, ONIVA06G20230, ONIVA06G22290, ONIVA06G24040, ONIVA06G25670, ONIVA06G25950, ONIVA06G25960, ONIVA06G26010, ONIVA06G26490, ONIVA06G26510, ONIVA06G29690, ONIVA06G30390,
ONIVA06G31480, ONIVA07G00740, ONIVA07G01060, ONIVA07G01600, ONIVA07G02670, ONIVA07G03020, ONIVA07G03050, ONIVA07G03060, ONIVA07G04100, ONIVA07G04110, ONIVA07G06690, ONIVA07G06770, ONIVA07G07290, ONIVA07G08840, ONIVA07G08860, ONIVA07G11320, ONIVA07G11790, ONIVA07G13540, ONIVA07G14890, ONIVA07G15420, ONIVA07G15800, ONIVA07G16090, ONIVA07G16870, ONIVA07G17640, ONIVA07G18680,
ONIVA07G20020, ONIVA07G20450, ONIVA07G20460, ONIVA07G21640, ONIVA07G22400, ONIVA07G23360, ONIVA07G26160, ONIVA07G26270, ONIVA07G26440, ONIVA08G01330, ONIVA08G01800, ONIVA08G02940, ONIVA08G03100, ONIVA08G04770, ONIVA08G06540, ONIVA08G10150, ONIVA08G11070, ONIVA08G11520, ONIVA08G11770, ONIVA08G12190, ONIVA08G13450, ONIVA08G14510, ONIVA08G17460, ONIVA08G19000, ONIVA08G22210,
ONIVA08G24350, ONIVA08G26980, ONIVA09G00770, ONIVA09G01690, ONIVA09G03480, ONIVA09G04690, ONIVA09G04980, ONIVA09G06770, ONIVA09G07140, ONIVA09G08310, ONIVA09G09450, ONIVA09G12160, ONIVA09G15300, ONIVA10G02260, ONIVA10G02450, ONIVA10G03180, ONIVA10G04440, ONIVA10G04660, ONIVA10G04670, ONIVA10G06740, ONIVA10G09110, ONIVA10G10010, ONIVA10G10070, ONIVA10G14210, ONIVA10G21250,
ONIVA11G02480, ONIVA11G03100, ONIVA11G03430, ONIVA11G05850, ONIVA11G07470, ONIVA11G07830, ONIVA11G08040, ONIVA11G11680, ONIVA11G12120, ONIVA11G13610, ONIVA11G13620, ONIVA11G13680, ONIVA11G14230, ONIVA11G18970, ONIVA11G19660, ONIVA11G21020, ONIVA11G21650, ONIVA12G01420, ONIVA12G02680, ONIVA12G03860, ONIVA12G04270, ONIVA12G07470, ONIVA12G08550, ONIVA12G09300, ONIVA12G10770,
ONIVA12G12510, ONIVA12G13560, ONIVA12G16830, ONIVA12G18080
